Nitrogen metabolism in Pelotomaculum thermopropionicum (strain DSM 13744 / JCM 10971 / SI)
Subsystem of Path2Models BMID000000141102, a genome-scale metabolic model of Pelotomaculum thermopropionicum (strain DSM 13744 / JCM 10971 / SI). It holds 7 reactions and 11 genes.
The model assigns no subsystems; reactions are grouped by the KEGG pathway of their KEGG reaction, so a group may be only a fragment of its pathway. Arrows are two-way because the pipeline did not curate directions.

reaction | equation | compartment | EC | gene rule | PMID
L-Glutamate:ammonia ligase (ADP-forming) | H(+) + L-glutamine zwitterion + ADP + phosphate ⇌ NH4(+) + ATP + L-glutamate | intracellular | 6.3.1.2 | PTH_0733 or PTH_0909 or PTH_2298 | -
L-Glutamate:NADP+ oxidoreductase (transaminating) | H(+) + 2-oxoglutarate + L-glutamine zwitterion + NADPH ⇌ NADP(+) + 2 L-glutamate | intracellular | 1.4.1.13 | PTH_0735 or PTH_1181 or PTH_0050 or PTH_1421 or PTH_1798 or PTH_0673 | -
L-glutamate:NAD+ oxidoreductase (transaminating) | H(+) + NADH(2-) + 2-oxoglutarate + L-glutamine zwitterion ⇌ NAD(+) + 2 L-glutamate | intracellular | 1.4.1.14 | PTH_0735 or PTH_1181 or PTH_0050 or PTH_1421 or PTH_1798 or PTH_0673 | -
L-Glutamate:NADP+ oxidoreductase (deaminating) | H2O + NADP(+) + L-glutamate ⇌ H(+) + NH4(+) + 2-oxoglutarate + NADPH | intracellular | 1.4.1.13, 1.4.1.2, 1.4.1.3, 1.4.1.4 | PTH_0050 or PTH_0735 or PTH_1181 or PTH_1421 or PTH_1798 | -
L-glutamate:ferredoxin oxidoreductase (transaminating) | 2 H(+) + 2 reduced ferredoxin + 2-oxoglutarate + L-glutamine zwitterion ⇌ 2 oxidized ferredoxin + 2 L-glutamate | intracellular | 1.4.7.1 | PTH_0734 | -
L-glutamate:NAD+ oxidoreductase (deaminating) | H2O + NAD(+) + L-glutamate ⇌ H(+) + NADH(2-) + NH4(+) + 2-oxoglutarate | intracellular | 1.4.1.2, 1.4.1.3, 1.4.1.4 | PTH_0050 or PTH_0735 or PTH_1181 or PTH_1421 or PTH_1798 | -
carbonate hydro-lyase (carbon-dioxide-forming) | H(+) + bicarbonate ⇌ CO(2) + H2O | intracellular | 1.6.5.4, 4.2.1.1 | PTH_2676 | -